One subsystem of Vibrio_splendidus_S51_bc46_testmultiplegenomes (TheMEMOLab/SalmonMicrobialGenomeAtlas_SMGA), a genome-scale metabolic model of Vibrio splendidus: 14 reactions and 21 genes.
The model file names no subsystems; reactions are grouped by the subsystem or pathway that their identifiers have in BiGG, VMH, KEGG or MetaCyc, so a group may be only a fragment of its pathway.

- H2O + NAD+ -> 2 H+ + AMP + NMN in the cytosol. NAD plus phosphohydrolase (EC 3.6.1.22, 3.6.1.9), encoded by Vibrio_splendidus_S51_bc46__testmultiplegenomes.RAST.CDS.3009.
- ATP + NMN -> Diphosphate + NAD+ in the cytosol. ATP nicotinamide nucleotide adenylyltransferase (EC 2.7.7.1, 2.7.7.18), encoded by Vibrio_splendidus_S51_bc46__testmultiplegenomes.RAST.CDS.4613.
- H2O + NMN <-> Ammonium + Nicotinate D-ribonucleotide in the cytosol. Nicotinamide D ribonucleotide amidohydrolase (EC 3.5.1.42), encoded by Vibrio_splendidus_S51_bc46__testmultiplegenomes.RAST.CDS.2674.
- ATP + Nicotinate D-ribonucleotide <-> Diphosphate + Deamino-NAD+ in the cytosol. ATP nicotinamide nucleotide adenylyltransferase (EC 2.7.7.1, 2.7.7.18), encoded by Vibrio_splendidus_S51_bc46__testmultiplegenomes.RAST.CDS.4613.
- ATP + Ammonium + Deamino-NAD+ -> 2 H+ + Diphosphate + AMP + NAD+ in the cytosol. deamido NAD plus ammonia ligase AMP forming (EC 6.3.1.5, 6.3.5.1), encoded by Vibrio_splendidus_S51_bc46__testmultiplegenomes.RAST.CDS.4612.
- H2O + Nicotinate D-ribonucleotide -> Phosphate + Nicotinate D-ribonucleoside in the cytosol. Nicotinate D ribonucleotide phosphohydrolase (EC 3.1.3.5), encoded by Vibrio_splendidus_S51_bc46__testmultiplegenomes.RAST.CDS.2679 or (Vibrio_splendidus_S51_bc46__testmultiplegenomes.RAST.CDS.675 or Vibrio_splendidus_S51_bc46__testmultiplegenomes.RAST.CDS.3471 or Vibrio_splendidus_S51_bc46__testmultiplegenomes.RAST.CDS.747 or Vibrio_splendidus_S51_bc46__testmultiplegenomes.RAST.CDS.3924) or (Vibrio_splendidus_S51_bc46__testmultiplegenomes.RAST.CDS.576 or Vibrio_splendidus_S51_bc46__testmultiplegenomes.RAST.CDS.3090).
- Phosphate + Nicotinate D-ribonucleoside <-> H+ + Alpha-D-Ribose 1-phosphate + Nicotinate in the cytosol. Nicotinate D ribonucleoside orthophosphate ribosyltransferase (EC 2.4.2.1), encoded by Vibrio_splendidus_S51_bc46__testmultiplegenomes.RAST.CDS.3965 or Vibrio_splendidus_S51_bc46__testmultiplegenomes.RAST.CDS.2561.
- Phosphate + N Ribosylnicotinamide <-> H+ + Alpha-D-Ribose 1-phosphate + Nicotinamide in the cytosol. N Ribosylnicotinamide orthophosphate ribosyltransferase (EC 2.4.2.1), encoded by (Vibrio_splendidus_S51_bc46__testmultiplegenomes.RAST.CDS.2561 or Vibrio_splendidus_S51_bc46__testmultiplegenomes.RAST.CDS.3965) or Vibrio_splendidus_S51_bc46__testmultiplegenomes.RAST.CDS.1332.
- H2O + NMN -> Phosphate + N Ribosylnicotinamide in the cytosol. Nicotinamide ribonucleotide phosphohydrolase (EC 3.1.3.5), encoded by (Vibrio_splendidus_S51_bc46__testmultiplegenomes.RAST.CDS.3924 or Vibrio_splendidus_S51_bc46__testmultiplegenomes.RAST.CDS.675 or Vibrio_splendidus_S51_bc46__testmultiplegenomes.RAST.CDS.3471 or Vibrio_splendidus_S51_bc46__testmultiplegenomes.RAST.CDS.747) or Vibrio_splendidus_S51_bc46__testmultiplegenomes.RAST.CDS.2679.
- ATP + NAD+ <-> H+ + ADP + NADP+ in the cytosol. ATP NAD plus 2 phosphotransferase (EC 2.7.1.23), encoded by Vibrio_splendidus_S51_bc46__testmultiplegenomes.RAST.CDS.656.
- NAD+ + NADPH -> NADH + NADP+ in the cytosol. NADPH NAD plus oxidoreductase (EC 1.6.1.1, 1.6.1.2, 1.6.1.3), encoded by Vibrio_splendidus_S51_bc46__testmultiplegenomes.RAST.CDS.3407 or Vibrio_splendidus_S51_bc46__testmultiplegenomes.RAST.CDS.3033 or Vibrio_splendidus_S51_bc46__testmultiplegenomes.RAST.CDS.3407 or Vibrio_splendidus_S51_bc46__testmultiplegenomes.RAST.CDS.3408.
- O2 + L-Aspartate -> H+ + Hydrogen peroxide + Iminoaspartate in the cytosol. L aspartate oxygen oxidoreductase (EC 1.4.3.16), encoded by Vibrio_splendidus_S51_bc46__testmultiplegenomes.RAST.CDS.2701.
- Iminoaspartate + Dihydroxyacetone phosphate -> 2 H2O + Phosphate + Quinolinate in the cytosol. glycerone phosphate iminosuccinate alkyltransferase cyclizing (EC 2.5.1.72), encoded by Vibrio_splendidus_S51_bc46__testmultiplegenomes.RAST.CDS.2058.
- H+ + 5-Phospho-alpha-D-ribose 1-diphosphate + Quinolinate -> Diphosphate + CO2 + Nicotinate D-ribonucleotide in the cytosol. Nicotinate nucleotide pyrophosphate phosphoribosyltransferase carboxylating (EC 2.4.2.19), encoded by Vibrio_splendidus_S51_bc46__testmultiplegenomes.RAST.CDS.2646.

Subsystem: Nicotinate and nicotinamide metabolism